MapMan bin: Nucleotide metabolism > pyrimidines > salvage pathway
Species: Prasinoderma coloniale
Database: MapMan bin assignment (PLAZA 5.0)
Identifier: 6.2.2
Parent bin: Nucleotide metabolism > pyrimidines
Child terms with annotated genes: Nucleotide metabolism > pyrimidines > salvage pathway > uridine/cytidine kinase (UCK) (1); Nucleotide metabolism > pyrimidines > salvage pathway > uracil phosphoribosyltransferase (UPP) (1)

Nucleotide metabolism > pyrimidines > salvage pathway > uridine/cytidine kinase (UCK) (1):
PRCOL_00003439

Nucleotide metabolism > pyrimidines > salvage pathway > uracil phosphoribosyltransferase (UPP) (1):
PRCOL_00001881
